Pyridoxine 5'-phosphate biosynthesis in Pseudobythopirellula maris

Class: Cofactor biosynthesis. Proteins placed by automatic annotation (unreviewed entries).

Sub-pathway: pyridoxine 5'-phosphate from D-erythrose 4-phosphate
Step 3 of 5: phosphoserine transaminase (EC 2.6.1.52). Genes: serC (Mal64_39180, A0A5C5ZGA8)
  4-(phosphooxy)-L-threonine + 2-oxoglutarate = (R)-3-hydroxy-2-oxo-4-phosphooxybutanoate + L-glutamate [RHEA:16573]
  O-phospho-L-serine + 2-oxoglutarate = 3-phosphooxypyruvate + L-glutamate [RHEA:14329]
Step 5 of 5: pyridoxine 5'-phosphate synthase (EC 2.6.99.2). Genes: pdxJ (Mal64_05560, A0A5C5ZRJ4)
  3-amino-2-oxopropyl phosphate + 1-deoxy-D-xylulose 5-phosphate = pyridoxine 5'-phosphate + phosphate + 2 H2O + H(+) [RHEA:15265]
